# Nucleotide metabolism > pyrimidines > catabolism

Organism: Amborella trichopoda
Source: MapMan bin assignment (PLAZA 5.0)

Nucleotide metabolism > pyrimidines > catabolism > 5'-nucleotidase (1):
- ATR0697G221

Nucleotide metabolism > pyrimidines > catabolism > cytidine deaminase (1):
ATR0716G029

Nucleotide metabolism > pyrimidines > catabolism > dihydropyrimidine dehydrogenase (PYD1) (1):
- ATR0118G019

Nucleotide metabolism > pyrimidines > catabolism > dihydopyrimidine aminohydrolase (PYD2) (1):
ATR1096G054

Nucleotide metabolism > pyrimidines > catabolism > beta-ureidopropionase (PYD3) (1):
ATR0767G162

Nucleotide metabolism > pyrimidines > catabolism > alanine aminotransferase (PYD4) (2):
ATR0564G003, ATR0681G046

Nucleotide metabolism > pyrimidines > catabolism > pseudouridine catabolic pathway (3):
- ATR0585G005
- ATR0733G150
- ATR0751G133

Identifier: 6.2.4
Parent bin: Nucleotide metabolism > pyrimidines
Child terms with annotated genes: Nucleotide metabolism > pyrimidines > catabolism > 5'-nucleotidase (1); Nucleotide metabolism > pyrimidines > catabolism > cytidine deaminase (1); Nucleotide metabolism > pyrimidines > catabolism > dihydropyrimidine dehydrogenase (PYD1) (1); Nucleotide metabolism > pyrimidines > catabolism > dihydopyrimidine aminohydrolase (PYD2) (1); Nucleotide metabolism > pyrimidines > catabolism > beta-ureidopropionase (PYD3) (1); Nucleotide metabolism > pyrimidines > catabolism > alanine aminotransferase (PYD4) (2); Nucleotide metabolism > pyrimidines > catabolism > pseudouridine catabolic pathway (3)
